XMP biosynthesis via de novo pathway in Simplicispira suum

Class: Purine metabolism. Proteins placed by automatic annotation (unreviewed entries).

Sub-pathway: XMP from IMP
Step 1 of 1: IMP dehydrogenase (EC 1.1.1.205). Genes: guaB (C6571_14490, A0A2S0N2G9)
  IMP + NAD(+) + H2O = XMP + NADH + H(+) [RHEA:11708]
